Mevalonate Branch of Isoprenoid Biosynthesis in Frankia sp.
Subsystem of Frankia_sp._Ccl3_SEED_model (yw595/SEED), a genome-scale metabolic model of Frankia sp.. It holds 10 reactions and 11 genes.

1. 1-Deoxy-D-xylulose-5-phosphate pyruvate-lyase (carboxylating), EC 2.2.1.7
   Pyruvate + H+ + Glyceraldehyde3-phosphate → CO2 + 1-deoxy-D-xylulose5-phosphate  (cytosol)
   Genes: peg.1308

2. 1-Deoxy-D-xylulose-5-phosphate isomeroreductase, EC 1.1.1.267
   NADP + 2-C-methyl-D-erythritol4-phosphate ⇌ NADPH + H+ + 1-deoxy-D-xylulose5-phosphate  (cytosol)
   Genes: peg.3532

3. isopentenyl-diphosphate:NAD(P)+ oxidoreductase, EC 1.17.1.2
   NADPH + H+ + 1-Hydroxy-2-methyl-2-butenyl 4-diphosphate → H2O + NADP + Isopentenyldiphosphate  (cytosol)
   Genes: (peg.3836) or (peg.813)

4. Isopentenyl-diphosphate delta3-delta2-isomerase, EC 5.3.3.2
   Isopentenyldiphosphate ⇌ DMAPP  (cytosol)
   Genes: peg.4141

5. di-trans,poly-cis-Decaprenyl-diphosphate:isopentenyl-diphosphate, EC 2.5.1.31
   7 Isopentenyldiphosphate + trans,trans,cis-Geranylgeranyl diphosphate → 7 PPi + Bactoprenyl diphosphate  (cytosol)
   Genes: (peg.1256) or (peg.2188)

6. Farnesyl diphosphate:Isopentenyl diphosphate farnesyl transferase, EC 2.5.1.-
   Isopentenyldiphosphate + Farnesyldiphosphate → PPi + trans,trans,cis-Geranylgeranyl diphosphate  (cytosol)
   Genes: (peg.1256) or (peg.2188)

7. dimethyallyl diphosphate:NADP+ oxidoreductase, EC 1.17.1.2
   NADPH + H+ + 1-Hydroxy-2-methyl-2-butenyl 4-diphosphate → H2O + NADP + DMAPP  (cytosol)
   Genes: (peg.3836) or (peg.813)

8. CTP: 2-C-Methyl-D-erythritol 4-phosphate cytidylyltransferase, EC 2.7.7.60
   CTP + 2-C-methyl-D-erythritol4-phosphate ⇌ PPi + 4--cytidine5-diphospho-2-C-methyl-D-erythritol  (cytosol)
   Genes: (peg.3887) or (peg.4205)

9. ATP: 4-(Cytidine 5'-diphospho)-2-C-methyl-D-erythritol, EC 2.7.1.148
   ATP + 4--cytidine5-diphospho-2-C-methyl-D-erythritol ⇌ ADP + 2-phospho-4--cytidine5-diphospho-2-C-methyl-D-erythritol  (cytosol)
   Genes: peg.3913

10. 2-Phospho-4-(cytidine 5'-diphospho)-2-C-methyl-D-erythritol, EC 4.6.1.12
   2-phospho-4--cytidine5-diphospho-2-C-methyl-D-erythritol ⇌ CMP + 2-C-methyl-D-erythritol2-4-cyclodiphosphate  (cytosol)
   Genes: peg.4204

Genes: peg.4204, peg.3913, peg.4141, peg.1256, peg.2188, peg.1308, peg.3836, peg.813, peg.3532, peg.3887, peg.4205